XMP biosynthesis via de novo pathway in Exiguobacterium sp. AT1b

Class: Purine metabolism. Proteins placed by automatic annotation (unreviewed entries).

Sub-pathway: XMP from IMP
Step 1 of 1: IMP dehydrogenase (EC 1.1.1.205). Genes: guaB (EAT1b_1723, C4KZY6)
  IMP + NAD(+) + H2O = XMP + NADH + H(+) [RHEA:11708]
